Organism: Lawsonibacter asaccharolyticus OA10, genome GCF_022453915.1 (Clostridia); 8 of 10 orthologous groups of one pathway present.

- PyrB, Asparta (COG0540; Hte carbamoyltransferase, catalytic subunit): L9O85_RS13220 (WP_050623345.1, 353 aa)
- AllB, Dihydroorotase (COG0044; EC 3.5.2.3): L9O85_RS03325 (WP_301579600.1, 425 aa)
- PyrD, Dihydroorotate dehydrogenase (COG0167; EC 1.3.5.2): L9O85_RS03350 (WP_256183282.1, 306 aa)
- PyrE, Orotate phosphoribosyltransferase (COG0461; EC 2.4.2.10): L9O85_RS04355 (WP_050625110.1, 224 aa), L9O85_RS12355 (WP_256183051.1, 211 aa)
- PyrF, Orotidine-5'-phosphate decarboxylase (COG0284; EC 4.1.1.23): L9O85_RS03335 (WP_050625333.1, 307 aa)
- Adk, Adenylate kinase (COG0563; EC 2.7.4.3): L9O85_RS14160 (WP_050625386.1, 210 aa)
- PyrH, Uridylate kinase (COG0528; EC 2.7.4.22): L9O85_RS06940 (WP_050624729.1, 238 aa)
- PyrG, CTP synthase (UTP-ammonia lyase) (COG0504; EC 6.3.4.2): L9O85_RS00080 (WP_050623028.1, 535 aa)
Not found in this genome: PyrC (COG0418), Ndk (COG0105)

Pathway or system: Pyrimidine biosynthesis.
